One subsystem of 570374.3 (emmamglass/ProbioticsAndWomensHealth), a genome-scale metabolic model of Corynebacterium sanguinis: 8 reactions and 12 genes.
The model file names no subsystems; reactions are grouped by the subsystem or pathway that their identifiers have in BiGG, VMH, KEGG or MetaCyc, so a group may be only a fragment of its pathway.
Identifiers like bsau:DWV08_08050 are KEGG genes, often of other species, which seem to stand in for this genome's matching genes.

1. ATP:5-fluorouridine 5'-phosphotransferase, EC 2.7.1.48
   5-Fluorouridine + ATP ⇌ 5-Fluorouridine monophosphate + ADP + H+  (cytosol)
   Genes: bsau:DWV08_08050

2. 5'-deoxy-5-fluorocytidine aminohydrolase, EC 3.5.4.5
   5'-Deoxy-5-fluorocytidine + H2O + H+ ⇌ Doxifluridine + NH3  (cytosol)
   Genes: dau:Daud_2046

3. 6-Methylthiopurine 5'-Monophosphate Ribonucleotide:Diphosphate Phospho-D-Ribosyltransferase, EC 2.4.2.8
   6-Methylmercaptopurine + PRPP ⇌ 6-Methylthioinosine-5'-monophosphate + PPi + H+  (cytosol)
   Genes: csan:E3227_05490

4. 6-Thioinosine 5'-Monophosphate:Diphosphate Phospho-D-Ribosyltransferase, EC 2.4.2.8
   Mercaptopurine + PRPP ⇌ 6-Thioinosine 5'-monophosphate + PPi + H+  (cytosol)
   Genes: csan:E3227_05490

5. 6-thioinosine 5'-monophosphate:NAD+ oxidoreductase, EC 1.1.1.205
   6-Thioinosine 5'-monophosphate + H2O + NAD ⇌ 6-Thioxanthine 5'-monophosphate + NADH + H+  (cytosol)
   Genes: csan:E3227_02060 or csan:E3227_02065 or cno:NT01CX_0460 or mka:MK1600 or pfu:PF0285

6. 6-Thioxanthine 5'-Monophosphate:L-Glutamine Amido-Ligase (Amp-Forming), EC 6.3.5.2
   H2O + ATP + L-Glutamine + 6-Thioxanthine 5'-monophosphate ⇌ 6-Thioguanosine monophosphate + PPi + AMP + L-Glutamate + 3 H+  (cytosol)
   Genes: csan:E3227_02055 or csan:E3227_09210 or csan:E3227_09185

7. 6-Thioguanosine Monophosphate:Diphosphate Phospho-D-Ribosyltransferase, EC 2.4.2.8
   Thioguanine + PRPP ⇌ 6-Thioguanosine monophosphate + PPi + H+  (cytosol)
   Genes: csan:E3227_05490

8. alpha-fluoro-beta-ureidopropionic acid amidohydrolase, EC 3.5.1.6
   2-Fluoro-3-ureidopropionic acid + H2O + 2 H+ → alpha-Fluoro-beta-alanine + CO2 + NH3  (cytosol)
   Genes: mpq:ABA45_01675

Genes: bsau:DWV08_08050, csan:E3227_02060, csan:E3227_02065, cno:NT01CX_0460, mka:MK1600, pfu:PF0285, dau:Daud_2046, csan:E3227_05490, csan:E3227_02055, csan:E3227_09210, csan:E3227_09185, mpq:ABA45_01675

Subsystem: Drug metabolism - other enzymes